Isopentenyl diphosphate biosynthesis via DXP pathway in Chitinivibrio alkaliphilus ACht1

Class: Isoprenoid biosynthesis. Proteins placed by automatic annotation (unreviewed entries).

Sub-pathway: isopentenyl diphosphate from 1-deoxy-D-xylulose 5-phosphate
Step 1 of 6: 1-deoxy-D-xylulose-5-phosphate reductoisomerase (EC 1.1.1.267). Genes: dxr (CALK_0660, U7DA45)
  2-C-methyl-D-erythritol 4-phosphate + NADP(+) = 1-deoxy-D-xylulose 5-phosphate + NADPH + H(+) [RHEA:13717]
Step 2 of 6: 2-C-methyl-D-erythritol 4-phosphate cytidylyltransferase (EC 2.7.7.60). Genes: CALK_1481 (U7D944)
  2-C-methyl-D-erythritol 4-phosphate + CTP + H(+) = 4-CDP-2-C-methyl-D-erythritol + diphosphate [RHEA:13429]
Step 3 of 6: 4-(cytidine 5'-diphospho)-2-C-methyl-D-erythritol kinase (EC 2.7.1.148). Genes: ispE (CALK_1456, U7D6M8)
  4-CDP-2-C-methyl-D-erythritol + ATP = 4-CDP-2-C-methyl-D-erythritol 2-phosphate + ADP + H(+) [RHEA:18437]
Step 4 of 6: 2-C-methyl-D-erythritol 2,4-cyclodiphosphate synthase (EC 4.6.1.12). Genes: ispF (CALK_0146, U7DAC3)
  4-CDP-2-C-methyl-D-erythritol 2-phosphate = 2-C-methyl-D-erythritol 2,4-cyclic diphosphate + CMP [RHEA:23864]
Step 5 of 6: (E)-4-hydroxy-3-methylbut-2-enyl-diphosphate synthase (flavodoxin) (EC 1.17.7.3). Genes: ispG (CALK_1425, U7D8Y2)
  (2E)-4-hydroxy-3-methylbut-2-enyl diphosphate + oxidized [flavodoxin] + H2O + 2 H(+) = 2-C-methyl-D-erythritol 2,4-cyclic diphosphate + reduced [flavodoxin] [RHEA:43604]
Step 6 of 6: 4-hydroxy-3-methylbut-2-enyl diphosphate reductase (EC 1.17.7.4). Genes: ispH (CALK_1374, U7D9E4)
  dimethylallyl diphosphate + 2 oxidized [2Fe-2S]-[ferredoxin] + H2O = (2E)-4-hydroxy-3-methylbut-2-enyl diphosphate + 2 reduced [2Fe-2S]-[ferredoxin] + 2 H(+) [RHEA:24825]
  isopentenyl diphosphate + 2 oxidized [2Fe-2S]-[ferredoxin] + H2O = (2E)-4-hydroxy-3-methylbut-2-enyl diphosphate + 2 reduced [2Fe-2S]-[ferredoxin] + 2 H(+) [RHEA:24488]
